POP4
Organism: Homo sapiens
Evidence: text mining, prediction, high-throughput screens or automatic expansion of pathway diagrams; not curated as such by hand
Identifier: O95707
Protein name: Ribonuclease P protein subunit p29

Text-mined or predicted regulation:
Transcription factors without a cited paper, each regulates transcription of POP4: CTCF, EGR1, ETS1, FOXA1, FOXP1, SPI1, TFAP2C, ZNF263 [PAZAR, DoRothEA confidence D]; E2F4 [ARACNe-GTEx, PAZAR, DoRothEA confidence D]; ELF1 [ENCODE-proximal]; GRHL2, SATB1 [ReMap, DoRothEA confidence D]